Tricarboxylic acid cycle in Exophiala oligosperma

Class: Carbohydrate metabolism. Proteins placed by automatic annotation (unreviewed entries).

Sub-pathway: succinate from succinyl-CoA (ligase route)
Step 1 of 1: succinate--CoA ligase (ADP-forming) (EC 6.2.1.5). Genes: PV06_00936 (A0A0D2CEK7), PV06_03674 (A0A0D2DS39)
  succinate + ATP + CoA = succinyl-CoA + ADP + phosphate [RHEA:17661]

Sub-pathway: fumarate from succinate (eukaryal route)
Step 1 of 1: succinate dehydrogenase (EC 1.3.5.1). Genes: PV06_09402 (A0A0D2AE63), PV06_01749 (A0A0D2B1N2), PV06_06087 (A0A0D2BYM7)
  a quinone + succinate = fumarate + a quinol [RHEA:40523]
